Organism: Modicisalibacter ilicicola DSM 19980. Proteins placed by automatic annotation (unreviewed entries).

Sub-pathway: glycolate from 2-phosphoglycolate
Step 1 of 1: phosphoglycolate phosphatase (EC 3.1.3.18). Genes: SAMN02745148_01312 (A0A1M4X482)
  2-phosphoglycolate + H2O = glycolate + phosphate [RHEA:14369]

Pathway: glycolate biosynthesis (organic acid metabolism) in Modicisalibacter ilicicola DSM 19980.
